Glycine and Serine Metabolism in Streptomyces hokutonensis R1 NS 10
Subsystem of EMBL GEMs Streptomyces hokutonensis R1 NS 10, a genome-scale metabolic model of Streptomyces hokutonensis R1 NS 10. It holds 10 reactions and 20 genes.
The model file names no subsystems; reactions are grouped by the subsystem or pathway that their identifiers have in BiGG, VMH, KEGG or MetaCyc, so a group may be only a fragment of its pathway.

- NADP+ + D-Serine ⇌ 2-Aminomalonate semialdehyde + H+ + NADPH in the cytosol. D-serine dehydrogenase, encoded by WP_019075858.1.
- NADP+ + L-Serine ⇌ 2-Aminomalonate semialdehyde + H+ + NADPH in the cytosol. L-serine dehydrogenase (EC 1.1.1.276), encoded by WP_019075858.1.
- ATP + (R)-Glycerate → D-Glycerate 2-phosphate + ADP + H+ in the cytosol. Glycerate kinase (EC 2.7.1.31), encoded by WP_019071291.1.
- 3-Phospho-D-glycerate + NAD+ → 3-Phosphohydroxypyruvate + H+ + NADH in the cytosol. Phosphoglycerate dehydrogenase (EC 1.1.1.95), encoded by WP_019065599.1 or WP_019065670.1 or WP_019068219.1 or WP_019068559.1 or WP_019068661.1.
- 3-Phosphohydroxypyruvate + L-Glutamate → 2-Oxoglutarate + O-Phospho-L-serine in the cytosol. Phosphoserine transaminase (EC 2.6.1.52), encoded by WP_019072544.1.
- H2O + O-Phospho-L-serine → Phosphate + L-Serine in the cytosol. Phosphoserine phosphatase (L-serine) (EC 3.1.3.3), encoded by WP_019067398.1 or WP_019073907.1 or WP_051106160.1.
- L-Serine + 5,6,7,8-Tetrahydrofolate ⇌ Glycine + H2O + 5,10-Methylenetetrahydrofolate in the cytosol. Glycine hydroxymethyltransferase, reversible (EC 2.1.2.1), encoded by WP_019066842.1 or WP_019068611.1 or WP_019070880.1 or WP_019073180.1.
- Acetyl-CoA + Glycine ⇌ L-2-Amino-3-oxobutanoate + CoA in the cytosol. Glycine C-acetyltransferase (EC 2.3.1.37), encoded by WP_019069660.1.
- L-Serine → Ammonium + Pyruvate in the cytosol. L-serine deaminase (EC 4.3.1.19), encoded by WP_019068610.1 or WP_019072824.1.
- NAD+ + L-Threonine → L-2-Amino-3-oxobutanoate + H+ + NADH in the cytosol. L-threonine dehydrogenase (EC 1.1.1.103), encoded by WP_019067515.1 or WP_019069661.1.

Genes: WP_019075858.1, WP_019066842.1, WP_019068611.1, WP_019070880.1, WP_019073180.1, WP_019069660.1, WP_019071291.1, WP_019065599.1, WP_019065670.1, WP_019068219.1, WP_019068559.1, WP_019068661.1, WP_019072544.1, WP_019067398.1, WP_019073907.1, WP_051106160.1, WP_019068610.1, WP_019072824.1, WP_019067515.1, WP_019069661.1